Murein Biosynthesis in Salinimicrobium terrae DSM 17865
Subsystem of EMBL GEMs Salinimicrobium terrae DSM 17865, a genome-scale metabolic model of Salinimicrobium terrae DSM 17865. It holds 9 reactions and 5 genes.
The model file names no subsystems; reactions are grouped by the subsystem or pathway that their identifiers have in BiGG, VMH, KEGG or MetaCyc, so a group may be only a fragment of its pathway.

1. Murein D,D-carboxypeptidase (murein5p3p) (periplasm), EC 3.4.16.4
   H2O + Two linked disacharide pentapeptide and tripeptide murein units (uncrosslinked, middle of chain) -> D-Alanine + Two linked disacharide tetrapeptide and tripeptide murein units (uncrosslinked, middle of chain)  (periplasm)

2. Murein polymerizing transglycosylase
   2 Undecaprenyl-diphospho-N-acetylmuramoyl-(N-acetylglucosamine)-L-ala-D-glu-meso-2,6-diaminopimeloyl-D-ala-D-ala [cytosol] -> 2 H+ [cytosol] + 2 Undecaprenyl diphosphate [cytosol] + Two linked disacharide pentapeptide murein units (uncrosslinked, middle of chain) [periplasm]
   Genes: WP_029034342.1 or WP_029034854.1 or WP_029035159.1

3. Murein crosslinking transpeptidase 1A:(A2pm->D-ala) (periplasm)
   Two linked disacharide pentapeptide murein units (uncrosslinked, middle of chain) -> D-Alanine + Two disacharide linked murein units, pentapeptide crosslinked tetrapeptide (A2pm->D-ala) (middle of chain)  (periplasm)
   Genes: WP_029034214.1 or WP_029034342.1 or WP_029034854.1

4. Murein D,D-carboxypeptidase (murein5px4p) (periplasm), EC 3.4.16.4
   H2O + Two disacharide linked murein units, pentapeptide crosslinked tetrapeptide (A2pm->D-ala) (middle of chain) -> D-Alanine + Two disacharide linked murein units, tetrapeptide corsslinked tetrapeptide (A2pm->D-ala) (middle of chain)  (periplasm)

5. Murein crosslinking transpeptidase 1B:(A2pm->A2pm) (periplasm)
   Two linked disacharide pentapeptide murein units (uncrosslinked, middle of chain) -> D-Alanyl-D-alanine + Two disacharide linked murein units, pentapeptide corsslinked tripeptide (A2pm->A2pm) (middle of chain)  (periplasm)
   Genes: WP_029034214.1 or WP_029034342.1 or WP_029034854.1

6. Murein L,D-carboxypeptidase (murein5px3p) (periplasm), EC 3.4.17.13
   H2O + Two disacharide linked murein units, pentapeptide corsslinked tripeptide (A2pm->A2pm) (middle of chain) -> D-Alanyl-D-alanine + Two disacharide linked murein units, tripeptide crosslinked tripeptide (A2pm->A2pm) (middle of chain)  (periplasm)

7. Murein polymerizing transglycosylase 2 (three linked units)
   Undecaprenyl-diphospho-N-acetylmuramoyl-(N-acetylglucosamine)-L-ala-D-glu-meso-2,6-diaminopimeloyl-D-ala-D-ala [cytosol] + Two linked disacharide pentapeptide murein units (uncrosslinked, middle of chain) [periplasm] -> H+ [cytosol] + Undecaprenyl diphosphate [cytosol] + Three linked disacharide pentapeptide murein units (uncrosslinked, middle of chain) [periplasm]
   Genes: WP_029033132.1 or WP_029034342.1 or WP_029034854.1

8. Murein crosslinking transpeptidase 1A:(A2pm->D-ala) (periplasm)
   Three linked disacharide pentapeptide murein units (uncrosslinked, middle of chain) -> 2 D-Alanine + Three disacharide linked murein units (pentapeptide crosslinked tetrapeptide (A2pm->D-ala) tetrapeptide corsslinked tetrapeptide (A2pm->D-ala)) (middle of chain)  (periplasm)
   Genes: WP_029034214.1 or WP_029034342.1 or WP_029034854.1

9. Murein D,D-carboxypeptidase (murein5px4px4p) (periplasm), EC 3.4.16.4
   H2O + Three disacharide linked murein units (pentapeptide crosslinked tetrapeptide (A2pm->D-ala) tetrapeptide corsslinked tetrapeptide (A2pm->D-ala)) (middle of chain) -> D-Alanine + Three disacharide linked murein units (tetrapeptide crosslinked tetrapeptide (A2pm->D-ala) & tetrapeptide corsslinked tetrapeptide (A2pm->D-ala)) (middle of chain)  (periplasm)

Genes: WP_029034214.1, WP_029034342.1, WP_029034854.1, WP_029035159.1, WP_029033132.1